Pathway: Cornified envelope formation - Micromonospora chalcea
KEGG pathway mchl04382
Organism: Micromonospora chalcea (Prokaryotes > Bacteria > Actinomycetota > Micromonospora)
Projected from a reference pathway through KEGG orthologs, so not all of it need apply to this organism.
Class: Organismal Systems > Development and regeneration

Genes:
* PVK74_09765: aminotransferase class I/II-fold pyridoxal phosphate-dependent enzyme [K00654; EC 2.3.1.50]
* hutH (PVK74_27065): histidine ammonia-lyase [K01745; EC 4.3.1.3]
